Organism: Paenibacillus nuruki. Proteins placed by automatic annotation (unreviewed entries).

Sub-pathway: chorismate from D-erythrose 4-phosphate and phosphoenolpyruvate
Step 2 of 7: 3-dehydroquinate synthase (EC 4.2.3.4). Genes: aroB (PTI45_02509, A0A1E3L3D1)
  7-phospho-2-dehydro-3-deoxy-D-arabino-heptonate = 3-dehydroquinate + phosphate [RHEA:21968]
Step 3 of 7: 3-dehydroquinate dehydratase (EC 4.2.1.10). Genes: aroD (PTI45_01363, A0A1E3L6R9)
  3-dehydroquinate = 3-dehydroshikimate + H2O [RHEA:21096]
Step 4 of 7: shikimate dehydrogenase (NADP(+)) (EC 1.1.1.25); quinate/shikimate dehydrogenase [NAD(P)(+)] (EC 1.1.1.282); quinate/shikimate dehydrogenase (NAD(+)) (EC 1.1.1.24). Genes: aroE (PTI45_04569, A0A1E3KX38)
  shikimate + NADP(+) = 3-dehydroshikimate + NADPH + H(+) [RHEA:17737]
  shikimate + NAD(+) = 3-dehydroshikimate + NADH + H(+) [RHEA:17741]
  L-quinate + NAD(+) = 3-dehydroquinate + NADH + H(+) [RHEA:22364]
Step 5 of 7: shikimate kinase (EC 2.7.1.71). Genes: aroK (PTI45_03662, A0A1E3KZU3)
  shikimate + ATP = 3-phosphoshikimate + ADP + H(+) [RHEA:13121]
Step 6 of 7: 3-phosphoshikimate 1-carboxyvinyltransferase (EC 2.5.1.19). Genes: aroA (PTI45_04625, A0A1E3KWX2), aroA (PTI45_03664, A0A1E3L182)
  3-phosphoshikimate + phosphoenolpyruvate = 5-O-(1-carboxyvinyl)-3-phosphoshikimate + phosphate [RHEA:21256]
Step 7 of 7: chorismate synthase (EC 4.2.3.5). Genes: aroC (PTI45_02508, A0A1E3L560)
  5-O-(1-carboxyvinyl)-3-phosphoshikimate = chorismate + phosphate [RHEA:21020]

Pathway: chorismate biosynthesis (metabolic intermediate biosynthesis) in Paenibacillus nuruki.
